Fatty acid biosynthesis - Halyomorpha halys (brown marmorated stink bug)
KEGG pathway hhal00061
Organism: Halyomorpha halys (brown marmorated stink bug) (Eukaryotes > Animals > Insects > other Insecta)
Projected from a reference pathway through KEGG orthologs, so not all of it need apply to this organism.
Class: Metabolism > Lipid metabolism

Fatty acid biosynthesis, elongation (module M00083, complete in this genome)
1) Acetyl-[acyl-carrier protein] + Malonyl-[acyl-carrier protein] => Acetoacetyl-[acp]. Acetyl-[acyl-carrier protein] + Malonyl-[acyl-carrier protein] <=> Acetoacetyl-[acp] + CO2 + Acyl-carrier protein (R04355, EC 2.3.1.179, 2.3.1.85). Catalysed by fatty acid synthase, animal type: FASN3 (106683409), 106687012, 106687027, 106689658, 106690460, 106690461; 3-oxoacyl-[acyl-carrier-protein] synthase II: 106678385.
2) Acetoacetyl-[acp] <=> (3R)-3-Hydroxybutanoyl-[acyl-carrier protein]. (3R)-3-Hydroxybutanoyl-[acyl-carrier protein] + NADP+ <=> Acetoacetyl-[acp] + NADPH + H+ (R04533, EC 2.3.1.85). Catalysed by fatty acid synthase, animal type: FASN3, 106687012, 106687027, 106689658, 106690460, 106690461.
3) (3R)-3-Hydroxybutanoyl-[acyl-carrier protein] <=> But-2-enoyl-[acyl-carrier protein]. (3R)-3-Hydroxybutanoyl-[acyl-carrier protein] <=> But-2-enoyl-[acyl-carrier protein] + H2O (R04428, EC 2.3.1.85). Catalysed by fatty acid synthase, animal type: FASN3, 106687012, 106687027, 106689658, 106690460, 106690461.
4) But-2-enoyl-[acyl-carrier protein] <=> Butyryl-[acp]. Butyryl-[acp] + NADP+ <=> But-2-enoyl-[acyl-carrier protein] + NADPH + H+ (R04430, EC 2.3.1.85, 1.3.1.-). Catalysed by fatty acid synthase, animal type: FASN3, 106687012, 106687027, 106689658, 106690460, 106690461; mitochondrial enoyl-[acyl-carrier protein] reductase / trans-2-enoyl-CoA reductase: 106682656.
5) Butyryl-[acp] + Malonyl-[acyl-carrier protein] => 3-Oxohexanoyl-[acp]. Butyryl-[acp] + Malonyl-[acyl-carrier protein] <=> 3-Oxohexanoyl-[acp] + CO2 + Acyl-carrier protein (R04952, EC 2.3.1.179, 2.3.1.85). Catalysed by fatty acid synthase, animal type: FASN3, 106687012, 106687027, 106689658, 106690460, 106690461; 3-oxoacyl-[acyl-carrier-protein] synthase II: 106678385.
6) 3-Oxohexanoyl-[acp] <=> (3R)-3-Hydroxyhexanoyl-[acyl-carrier protein]. (3R)-3-Hydroxyhexanoyl-[acyl-carrier protein] + NADP+ <=> 3-Oxohexanoyl-[acp] + NADPH + H+ (R04953, EC 2.3.1.85). Catalysed by fatty acid synthase, animal type: FASN3, 106687012, 106687027, 106689658, 106690460, 106690461.
7) (3R)-3-Hydroxyhexanoyl-[acyl-carrier protein] <=> trans-Hex-2-enoyl-[acp]. (3R)-3-Hydroxyhexanoyl-[acyl-carrier protein] <=> trans-Hex-2-enoyl-[acp] + H2O (R04954, EC 2.3.1.85). Catalysed by fatty acid synthase, animal type: FASN3, 106687012, 106687027, 106689658, 106690460, 106690461.
8) trans-Hex-2-enoyl-[acp] <=> Hexanoyl-[acp]. Hexanoyl-[acp] + NADP+ <=> trans-Hex-2-enoyl-[acp] + NADPH + H+ (R04956, EC 2.3.1.85, 1.3.1.-). Catalysed by fatty acid synthase, animal type: FASN3, 106687012, 106687027, 106689658, 106690460, 106690461; mitochondrial enoyl-[acyl-carrier protein] reductase / trans-2-enoyl-CoA reductase: 106682656.
9) Hexanoyl-[acp] + Malonyl-[acyl-carrier protein] => 3-Oxooctanoyl-[acp]. Hexanoyl-[acp] + Malonyl-[acyl-carrier protein] <=> 3-Oxooctanoyl-[acp] + CO2 + Acyl-carrier protein (R04957, EC 2.3.1.179, 2.3.1.85). Catalysed by fatty acid synthase, animal type: FASN3, 106687012, 106687027, 106689658, 106690460, 106690461; 3-oxoacyl-[acyl-carrier-protein] synthase II: 106678385.
10) 3-Oxooctanoyl-[acp] <=> (3R)-3-Hydroxyoctanoyl-[acyl-carrier protein]. (3R)-3-Hydroxyoctanoyl-[acyl-carrier protein] + NADP+ <=> 3-Oxooctanoyl-[acp] + NADPH + H+ (R04536, EC 2.3.1.85). Catalysed by fatty acid synthase, animal type: FASN3, 106687012, 106687027, 106689658, 106690460, 106690461.
11) (3R)-3-Hydroxyoctanoyl-[acyl-carrier protein] <=> trans-Oct-2-enoyl-[acp]. (3R)-3-Hydroxyoctanoyl-[acyl-carrier protein] <=> trans-Oct-2-enoyl-[acp] + H2O (R04537, EC 2.3.1.85). Catalysed by fatty acid synthase, animal type: FASN3, 106687012, 106687027, 106689658, 106690460, 106690461.
12) trans-Oct-2-enoyl-[acp] <=> Octanoyl-[acp]. Octanoyl-[acp] + NADP+ <=> trans-Oct-2-enoyl-[acp] + NADPH + H+ (R04959, EC 2.3.1.85, 1.3.1.-). Catalysed by fatty acid synthase, animal type: FASN3, 106687012, 106687027, 106689658, 106690460, 106690461; mitochondrial enoyl-[acyl-carrier protein] reductase / trans-2-enoyl-CoA reductase: 106682656.
13) Octanoyl-[acp] + Malonyl-[acyl-carrier protein] => 3-Oxodecanoyl-[acp]. Octanoyl-[acp] + Malonyl-[acyl-carrier protein] <=> 3-Oxodecanoyl-[acp] + CO2 + Acyl-carrier protein (R04960, EC 2.3.1.179, 2.3.1.85). Catalysed by fatty acid synthase, animal type: FASN3, 106687012, 106687027, 106689658, 106690460, 106690461; 3-oxoacyl-[acyl-carrier-protein] synthase II: 106678385.
14) 3-Oxodecanoyl-[acp] <=> (3R)-3-Hydroxydecanoyl-[acyl-carrier protein]. (3R)-3-Hydroxydecanoyl-[acyl-carrier protein] + NADP+ <=> 3-Oxodecanoyl-[acp] + NADPH (R04534, EC 2.3.1.85). Catalysed by fatty acid synthase, animal type: FASN3, 106687012, 106687027, 106689658, 106690460, 106690461.
15) (3R)-3-Hydroxydecanoyl-[acyl-carrier protein] <=> trans-Dec-2-enoyl-[acp]. (3R)-3-Hydroxydecanoyl-[acyl-carrier protein] <=> trans-Dec-2-enoyl-[acp] + H2O (R04535, EC 2.3.1.85). Catalysed by fatty acid synthase, animal type: FASN3, 106687012, 106687027, 106689658, 106690460, 106690461.
16) trans-Dec-2-enoyl-[acp] <=> Decanoyl-[acp]. Decanoyl-[acp] + NADP+ <=> trans-Dec-2-enoyl-[acp] + NADPH + H+ (R04962, EC 2.3.1.85, 1.3.1.-). Catalysed by fatty acid synthase, animal type: FASN3, 106687012, 106687027, 106689658, 106690460, 106690461; mitochondrial enoyl-[acyl-carrier protein] reductase / trans-2-enoyl-CoA reductase: 106682656.
17) Decanoyl-[acp] + Malonyl-[acyl-carrier protein] => 3-Oxododecanoyl-[acp]. Decanoyl-[acp] + Malonyl-[acyl-carrier protein] <=> 3-Oxododecanoyl-[acp] + CO2 + Acyl-carrier protein (R04963, EC 2.3.1.179, 2.3.1.85). Catalysed by fatty acid synthase, animal type: FASN3, 106687012, 106687027, 106689658, 106690460, 106690461; 3-oxoacyl-[acyl-carrier-protein] synthase II: 106678385.
18) 3-Oxododecanoyl-[acp] <=> (3R)-3-Hydroxydodecanoyl-[acyl-carrier protein]. (3R)-3-Hydroxydodecanoyl-[acyl-carrier protein] + NADP+ <=> 3-Oxododecanoyl-[acp] + NADPH + H+ (R04964, EC 2.3.1.85). Catalysed by fatty acid synthase, animal type: FASN3, 106687012, 106687027, 106689658, 106690460, 106690461.
19) (3R)-3-Hydroxydodecanoyl-[acyl-carrier protein] <=> trans-Dodec-2-enoyl-[acp]. (3R)-3-Hydroxydodecanoyl-[acyl-carrier protein] <=> trans-Dodec-2-enoyl-[acp] + H2O (R04965, EC 2.3.1.85). Catalysed by fatty acid synthase, animal type: FASN3, 106687012, 106687027, 106689658, 106690460, 106690461.
20) trans-Dodec-2-enoyl-[acp] <=> Dodecanoyl-[acyl-carrier protein]. Dodecanoyl-[acyl-carrier protein] + NADP+ <=> trans-Dodec-2-enoyl-[acp] + NADPH + H+ (R04725, EC 2.3.1.85, 1.3.1.-). Catalysed by fatty acid synthase, animal type: FASN3, 106687012, 106687027, 106689658, 106690460, 106690461; mitochondrial enoyl-[acyl-carrier protein] reductase / trans-2-enoyl-CoA reductase: 106682656.
21) Dodecanoyl-[acyl-carrier protein] + Malonyl-[acyl-carrier protein] => 3-Oxotetradecanoyl-[acp]. Dodecanoyl-[acyl-carrier protein] + Malonyl-[acyl-carrier protein] <=> 3-Oxotetradecanoyl-[acp] + CO2 + Acyl-carrier protein (R04726, EC 2.3.1.179, 2.3.1.85). Catalysed by fatty acid synthase, animal type: FASN3, 106687012, 106687027, 106689658, 106690460, 106690461; 3-oxoacyl-[acyl-carrier-protein] synthase II: 106678385.
22) 3-Oxotetradecanoyl-[acp] <=> (3R)-3-Hydroxytetradecanoyl-[acyl-carrier protein]. (3R)-3-Hydroxytetradecanoyl-[acyl-carrier protein] + NADP+ <=> 3-Oxotetradecanoyl-[acp] + NADPH + H+ (R04566, EC 2.3.1.85). Catalysed by fatty acid synthase, animal type: FASN3, 106687012, 106687027, 106689658, 106690460, 106690461.
23) (3R)-3-Hydroxytetradecanoyl-[acyl-carrier protein] <=> trans-Tetradec-2-enoyl-[acp]. (3R)-3-Hydroxytetradecanoyl-[acyl-carrier protein] <=> trans-Tetradec-2-enoyl-[acp] + H2O (R04568, EC 2.3.1.85). Catalysed by fatty acid synthase, animal type: FASN3, 106687012, 106687027, 106689658, 106690460, 106690461.
24) trans-Tetradec-2-enoyl-[acp] <=> Tetradecanoyl-[acp]. Tetradecanoyl-[acp] + NADP+ <=> trans-Tetradec-2-enoyl-[acp] + NADPH + H+ (R04967, EC 2.3.1.85, 1.3.1.-). Catalysed by fatty acid synthase, animal type: FASN3, 106687012, 106687027, 106689658, 106690460, 106690461; mitochondrial enoyl-[acyl-carrier protein] reductase / trans-2-enoyl-CoA reductase: 106682656.
25) Tetradecanoyl-[acp] + Malonyl-[acyl-carrier protein] => 3-Oxohexadecanoyl-[acp]. Tetradecanoyl-[acp] + Malonyl-[acyl-carrier protein] <=> 3-Oxohexadecanoyl-[acp] + CO2 + Acyl-carrier protein (R04968, EC 2.3.1.179, 2.3.1.85). Catalysed by fatty acid synthase, animal type: FASN3, 106687012, 106687027, 106689658, 106690460, 106690461; 3-oxoacyl-[acyl-carrier-protein] synthase II: 106678385.
26) 3-Oxohexadecanoyl-[acp] <=> (3R)-3-Hydroxypalmitoyl-[acyl-carrier protein]. (3R)-3-Hydroxypalmitoyl-[acyl-carrier protein] + NADP+ <=> 3-Oxohexadecanoyl-[acp] + NADPH + H+ (R04543, EC 2.3.1.85). Catalysed by fatty acid synthase, animal type: FASN3, 106687012, 106687027, 106689658, 106690460, 106690461.
27) (3R)-3-Hydroxypalmitoyl-[acyl-carrier protein] <=> trans-Hexadec-2-enoyl-[acp]. (3R)-3-Hydroxypalmitoyl-[acyl-carrier protein] <=> trans-Hexadec-2-enoyl-[acp] + H2O (R04544, EC 2.3.1.85). Catalysed by fatty acid synthase, animal type: FASN3, 106687012, 106687027, 106689658, 106690460, 106690461.
28) trans-Hexadec-2-enoyl-[acp] <=> Hexadecanoyl-[acp]. Hexadecanoyl-[acp] + NADP+ <=> trans-Hexadec-2-enoyl-[acp] + NADPH + H+ (R04970, EC 2.3.1.85, 1.3.1.-). Catalysed by fatty acid synthase, animal type: FASN3, 106687012, 106687027, 106689658, 106690460, 106690461; mitochondrial enoyl-[acyl-carrier protein] reductase / trans-2-enoyl-CoA reductase: 106682656.

Fatty acid biosynthesis, initiation (module M00082, complete in this genome)
1) Acetyl-CoA <=> Malonyl-CoA. ATP + Acetyl-CoA + HCO3- <=> ADP + Orthophosphate + Malonyl-CoA (R00742, EC 6.4.1.2). Catalysed by acetyl-CoA carboxylase / biotin carboxylase 1: ACC (106681183).
2) Malonyl-CoA => Malonyl-[acyl-carrier protein]. Malonyl-CoA + Acyl-carrier protein <=> CoA + Malonyl-[acyl-carrier protein] (R01626, EC 2.3.1.39, 2.3.1.85). Catalysed by [acyl-carrier-protein] S-malonyltransferase: beg (106683148); fatty acid synthase, animal type: FASN3, 106687012, 106687027, 106689658, 106690460, 106690461.
3) From the substrate of step 1: Acetyl-CoA => Acetyl-[acyl-carrier protein]. Acetyl-CoA + Acyl-carrier protein <=> CoA + Acetyl-[acyl-carrier protein] (R01624, EC 2.3.1.85). Catalysed by fatty acid synthase, animal type: FASN3, 106687012, 106687027, 106689658, 106690460, 106690461.
4) Acetyl-[acyl-carrier protein] + Malonyl-[acyl-carrier protein] => Acetoacetyl-[acp]. Reaction R04355 (FASN3, 106687012, 106687027, 106689658, 106690460, 106690461, 106678385), as in step 1 of module M00083.

Further reactions
* Hexadecanoic acid => Palmitoyl-CoA. ATP + Hexadecanoic acid + CoA <=> AMP + Palmitoyl-CoA + Diphosphate (R01280, EC 6.2.1.3). Catalysed by long-chain-fatty-acid---CoA ligase: 106681972, Acsl (106684455).
* Acyl-[acyl-carrier protein] + Malonyl-[acyl-carrier protein] => 3-Oxoacyl-[acyl-carrier protein]. Acyl-[acyl-carrier protein] + Malonyl-[acyl-carrier protein] <=> 3-Oxoacyl-[acyl-carrier protein] + CO2 + Acyl-carrier protein (R02768, EC 2.3.1.179). Catalysed by 3-oxoacyl-[acyl-carrier-protein] synthase II: 106678385.
* trans-2,3-Dehydroacyl-[acyl-carrier protein] <=> Acyl-[acyl-carrier protein]. Acyl-[acyl-carrier protein] + NADP+ <=> trans-2,3-Dehydroacyl-[acyl-carrier protein] + NADPH + H+ (R01404, EC 1.3.1.-). Catalysed by fatty acid synthase, animal type: FASN3, 106687012, 106687027, 106689658, 106690460, 106690461; mitochondrial enoyl-[acyl-carrier protein] reductase / trans-2-enoyl-CoA reductase: 106682656.
* Hexadecanoyl-[acp] + Malonyl-[acyl-carrier protein] => 3-Oxostearoyl-[acp]. Hexadecanoyl-[acp] + Malonyl-[acyl-carrier protein] <=> 3-Oxostearoyl-[acp] + Acyl-carrier protein + CO2 (R07762, EC 2.3.1.179). Catalysed by 3-oxoacyl-[acyl-carrier-protein] synthase II: 106678385.
* Tetradecanoyl-[acp] => Tetradecanoic acid. Tetradecanoyl-[acp] + H2O <=> Acyl-carrier protein + Tetradecanoic acid (R08159, EC 3.1.2.14). Catalysed by fatty acid synthase, animal type: FASN3, 106687012, 106687027, 106689658, 106690460, 106690461.
* Hexadecanoyl-[acp] => Hexadecanoic acid. Hexadecanoyl-[acp] + H2O <=> Acyl-carrier protein + Hexadecanoic acid (R01706, EC 2.3.1.85). Catalysed by fatty acid synthase, animal type: FASN3, 106687012, 106687027, 106689658, 106690460, 106690461.
* Malonyl-CoA + Acetyl-CoA => Long-chain fatty acid. Acetyl-CoA + n Malonyl-CoA + 2n NADPH + 2n H+ <=> Long-chain fatty acid + n CO2 + 2n NADP+ + (n+1) CoA + n H2O (R05188, EC 2.3.1.85). Catalysed by fatty acid synthase, animal type: FASN3, 106687012, 106687027, 106689658, 106690460, 106690461.
* Long-chain fatty acid => Long-chain acyl-CoA. ATP + Long-chain fatty acid + CoA <=> AMP + Diphosphate + Long-chain acyl-CoA (R00390, EC 6.2.1.3). Catalysed by long-chain-fatty-acid---CoA ligase: 106681972, Acsl.
* Malonate => Malonyl-CoA. ATP + Malonate + CoA <=> AMP + Diphosphate + Malonyl-CoA (R12300, EC 6.2.1.76, 6.2.1.-). Catalysed by malonyl-CoA/methylmalonyl-CoA synthetase: Acsf3 (106685843).

Other genes on the map
* 106681696: 17beta-estradiol 17-dehydrogenase / 3alpha(17beta)-hydroxysteroid dehydrogenase (NAD+) / 3-oxoacyl-[acyl-carrier protein] reductase alpha subunit [K13370; EC 1.1.1.62, 1.1.1.239]

Modules complete in this genome
* beta-Oxidation, acyl-CoA synthesis (M00086)
* Fatty acid biosynthesis, initiation (M00082)
* Fatty acid biosynthesis, elongation (M00083)
